# Protein export - Campylobacter showae
KEGG pathway csho03060
Organism: Campylobacter showae (Prokaryotes > Bacteria > Campylobacterota > Campylobacter)
Genes are placed on KEGG's reference pathway by orthology. The organism may not use every step.
Class: Genetic Information Processing > Folding, sorting and degradation

The protein export is the active transport of proteins from the cytoplasm to the exterior of the cell, or to the periplasmic compartment in Gram-negative bacteria. The sec dependent pathway is the general protein export system that transports newly synthesized proteins into or across the cell membrane. The translocation channel is formed from a conserved trimeric membrane protein complex, called the Sec61/SecY complex. The twin-arginine translocation (Tat) pathway is another protein transport system that transports folded proteins in bacteria, archaea, and chloroplasts. Many Tat systems comprise three functionally different membrane proteins, TatA, TatB, and TatC, but TatA and TatE seem to have overlapping functions, with TatA having by far the more important role.

[Genes]
* secY (CSHOW_1967): preprotein translocase SecYEG, SecY subunit [K03076]
* secE (CSHOW_0501): preprotein translocase SecYEG, SecE subunit [K03073]
* secG (CSHOW_1934): preprotein translocase SecYEG, SecG subunit [K03075]
* secD (CSHOW_1289): protein-export membrane protein SecD [K03072]
* secF (CSHOW_1288): protein-export membrane protein SecF [K03074]
* yajC (CSHOW_1290): preprotein translocase subunit YajC [K03210]
* oxaA (CSHOW_1187): membrane protein insertase, YidC/Oxa1 family [K03217]
* secA (CSHOW_1154): preprotein translocase, SecA subunit [K03070; EC 7.4.2.8]
* ffh (CSHOW_0715): signal recognition particle protein [K03106; EC 3.6.5.4]
* ftsY (CSHOW_1326): cell division protein FtsY [K03110]
* CSHOW_1602: twin arginine translocation system, TatA/E family protein [K03116]
* CSHOW_0762: twin arginine translocation system, TatB family protein [K03117]
* tatC (CSHOW_0761): twin arginine translocation system, TatC protein [K03118]
* lepB (CSHOW_0673): leader peptidase (signal peptidase I) [K03100; EC 3.4.21.89]
* lspA (CSHOW_0095): prolipoprotein signal peptidase II [K03101; EC 3.4.23.36]
